# Protein homeostasis > protein quality control > mitochondrial Hsp70 chaperone system

Organism: Avicennia marina
Source: MapMan bin assignment (PLAZA 5.0)

Protein homeostasis > protein quality control > mitochondrial Hsp70 chaperone system > chaperone (mtHsc70) (3):
- MSTRG.16632
- MSTRG.20254
- MSTRG.5294

Protein homeostasis > protein quality control > mitochondrial Hsp70 chaperone system > co-chaperone (Hsp40) (2):
MSTRG.20608 MSTRG.28083

Protein homeostasis > protein quality control > mitochondrial Hsp70 chaperone system > nucleotide exchange factor (MGE) (2):
- MSTRG.12996
- MSTRG.14461

Identifier: 19.1.3
Parent bin: Protein homeostasis > protein quality control
Child terms with annotated genes: Protein homeostasis > protein quality control > mitochondrial Hsp70 chaperone system > chaperone (mtHsc70) (3); Protein homeostasis > protein quality control > mitochondrial Hsp70 chaperone system > co-chaperone (Hsp40) (2); Protein homeostasis > protein quality control > mitochondrial Hsp70 chaperone system > nucleotide exchange factor (MGE) (2)
